EMBL GEMs Burkholderia mallei ATCC 23344: Anaplerotic Reactions
Organism: Burkholderia mallei ATCC 23344
7 reactions and 8 genes.
The model file names no subsystems; reactions are grouped by the subsystem or pathway that their identifiers have in BiGG, VMH, KEGG or MetaCyc, so a group may be only a fragment of its pathway.

- Isocitrate -> Glyoxylate + Succinate in the cytosol. Isocitrate lyase (EC 4.1.3.1), encoded by YP_103226.1.
- Acetyl-CoA + Glyoxylate + H2O -> CoA + H+ + L-Malate in the cytosol. Malate synthase (EC 2.3.3.9), encoded by YP_103230.1.
- L-Malate + NADP+ -> CO2 + NADPH + Pyruvate in the cytosol. Malic enzyme (NADP) (EC 1.1.1.40), encoded by YP_104124.1.
- H2O + Diphosphate -> H+ + 2 Phosphate in the cytosol. Inorganic diphosphatase (EC 3.6.1.1), encoded by YP_102505.1 or YP_102551.1 or YP_103017.1.
- H2O + Inorganic triphosphate -> H+ + Phosphate + Diphosphate in the cytosol. Inorganic triphosphatase (EC 3.6.1.25), encoded by YP_102551.1 or YP_103017.1.
- CO2 + H2O + Phosphoenolpyruvate -> H+ + Oxaloacetate + Phosphate in the cytosol. Phosphoenolpyruvate carboxylase (EC 4.1.1.31), encoded by YP_102498.1.
- ATP + Oxaloacetate -> ADP + CO2 + Phosphoenolpyruvate in the cytosol. Phosphoenolpyruvate carboxykinase (EC 4.1.1.49), encoded by YP_104540.1.